A KEGG organism pathway
Organism: Crocuta crocuta (spotted hyena) (Eukaryotes > Animals > Mammals > Carnivora)
Derived from the reference map by orthology, which does not show that the pathway is active here.
Only part of this genome's gene assignments is listed here.

[Genes]
- CD46 (144240720): membrane cofactor protein [K04007]
- 144240748: membrane cofactor protein [K04007]
- CD86 (144234317): CD86 antigen [K05413]
- CXADR (144232800): coxsackievirus and adenovirus receptor [K06788]

Name of this pathway: Virion - Adenovirus - Crocuta crocuta (spotted hyena)
KEGG pathway ccru03267
Class: Genetic Information Processing > Information processing in viruses
